Organism: Avicennia marina
Source: MapMan bin assignment (PLAZA 5.0)

Genes assigned to this bin (14):
MSTRG.18346, MSTRG.1717, MSTRG.6154, MSTRG.28065, MSTRG.5025, MSTRG.24218, MSTRG.25308, MSTRG.25998, MSTRG.7423, MSTRG.1095, MSTRG.19658, MSTRG.23290, MSTRG.15772, MSTRG.3820

MapMan bin: Cell wall organisation > cellulose > cellulose synthase complex (CSC) > CSC components > cellulose synthase (CesA)
Identifier: 21.1.1.1.1
Parent bin: Cell wall organisation > cellulose > cellulose synthase complex (CSC) > CSC components
